Pathway: Homologous recombination - Thalassoglobus polymorphus
KEGG pathway tpol03440
Organism: Thalassoglobus polymorphus (Prokaryotes > Bacteria > Planctomycetota > Thalassoglobus)
Projected from a reference pathway through KEGG orthologs, so not all of it need apply to this organism.
Class: Genetic Information Processing > Replication and repair

Genes:
recJ (Mal48_41380): Single-stranded-DNA-specific exonuclease RecJ [K07462; EC 3.1.-.-]
ssb (Mal48_36440): Single-stranded DNA-binding protein [K03111]
recO (Mal48_08840): DNA repair protein RecO [K03584]
recR (Mal48_38700): Recombination protein RecR [K06187]
recA (Mal48_33180): Protein RecA [K03553]
polA (Mal48_13750): DNA polymerase I [K02335; EC 2.7.7.7]
ruvA (Mal48_27920): Holliday junction ATP-dependent DNA helicase RuvA [K03550]
ruvB (Mal48_27490): Holliday junction ATP-dependent DNA helicase RuvB [K03551; EC 5.6.2.4]
ruvC (Mal48_02930): Crossover junction endodeoxyribonuclease RuvC [K01159; EC 3.1.21.10]
recG (Mal48_36280): ATP-dependent DNA helicase RecG [K03655; EC 5.6.2.4]
dnaE (Mal48_03860): DNA polymerase III subunit alpha [K02337; EC 2.7.7.7]
dnaN (Mal48_45500): DNA polymerase III subunit beta [K02338; EC 2.7.7.7]
dnaX_2 (Mal48_38720): DNA polymerase III subunit tau [K02343; EC 2.7.7.7]
Mal48_48410: DNA polymerase III subunit delta [K02340; EC 2.7.7.7]
dnaX_1 (Mal48_25890): DNA polymerase III subunit tau [K02341; EC 2.7.7.7]
priA (Mal48_38030): Primosomal protein N' [K04066; EC 5.6.2.4]
